Methionine biosynthesis in Laribacter hongkongensis HLHK9

Genome GCF_000021025.1 (Betaproteobacteria); 8 of 10 orthologous groups present.

- ThrA, Homoserine dehydrogenase (COG0460; EC 1.1.1.3): LHK_RS02795 (WP_012696074.1, 436 aa)
  (1) L-homoserine + NAD(+) = L-aspartate 4-semialdehyde + NADH + H(+). (2) L-homoserine + NADP(+) = L-aspartate 4-semialdehyde + NADPH + H(+)
- MetC, Cystathionine gamma-synthase (COG0626; EC 2.5.1.48): LHK_RS03400 (WP_012696201.1, 381 aa), LHK_RS09590 (WP_012697580.1, 389 aa)
  O-succinyl-L-homoserine + L-cysteine = L,L-cystathionine + succinate + H(+)
- MET2, Homoserine O-acetyltransferase (COG2021; EC 2.3.1.31): LHK_RS13555 (WP_012698402.1, 380 aa)
  L-homoserine + acetyl-CoA = O-acetyl-L-homoserine + CoA
- MET17, O-acetylhomoserine sulfhydrylase (COG2873; EC 2.5.1.49): LHK_RS11615 (WP_012698023.1, 425 aa)
  O-acetyl-L-homoserine + methanethiol = L-methionine + acetate + H(+)
- MetE, Methionine synthase II (cobalamin-independent) (COG0620; EC 2.1.1.14): LHK_RS02245 (WP_012695956.1, 766 aa)
  5-methyltetrahydropteroyltri-L-glutamate + L-homocysteine = tetrahydropteroyltri-L-glutamate + L-methionine
- MetH1, Methionine synthase I (cobalamin-dependent), methyltransferase domain (COG0646; EC 2.1.1.13): LHK_RS00510 (WP_012695598.1, 1239 aa)
  (6S)-5-methyl-5,6,7,8-tetrahydrofolate + L-homocysteine = (6S)-5,6,7,8-tetrahydrofolate + L-methionine
- MetH2, Methionine synthase I, cobalamin-binding domain (COG1410; EC 2.1.1.13): LHK_RS00510 (WP_012695598.1, 1239 aa)
  (6S)-5-methyl-5,6,7,8-tetrahydrofolate + L-homocysteine = (6S)-5,6,7,8-tetrahydrofolate + L-methionine
- MetK, S-adenosylmethionine synthetase (COG0192; EC 2.5.1.6): LHK_RS02745 (WP_012696064.1, 389 aa)
  L-methionine + ATP + H2O = S-adenosyl-L-methionine + phosphate + diphosphate
Not found in this genome: MetA (COG1897), MetK2 (COG1812)
